One subsystem of Path2Models BMID000000141104, a genome-scale metabolic model of Sorghum bicolor: 9 reactions and 30 genes.
The model assigns no subsystems; reactions are grouped by the KEGG pathway of their KEGG reaction, so a group may be only a fragment of its pathway. Arrows are two-way because the pipeline did not curate directions.

1. D-Ribulose-5-phosphate 3-epimerase, EC 5.1.3.1
   D-xylulose 5-phosphate(2-) <=> D-ribulose 5-phosphate(2-)  (intracellular)
   Genes: SORBI_02g029250
   KEGG R01529

2. ATP:D-xylulose 5-phosphotransferase, EC 2.7.1.17
   H(+) + D-xylulose 5-phosphate(2-) + ADP <=> ATP + D-Xylulose  (intracellular)
   Genes: SORBI_02g040810
   KEGG R01639

3. UTP:alpha-D-glucose-1-phosphate uridylyltransferase, EC 2.7.7.9
   H(+) + diphosphate(3-) + UDP-D-glucose(2-) <=> H(+) + UTP (3-) + alpha-D-glucose 1-phosphate(2-)  (intracellular)
   Genes: SORBI_02g032250 or SORBI_04g001320
   KEGG R00289

4. UTP:1-phospho-alpha-D-glucuronate uridylyltransferase, EC 2.7.7.44, 2.7.7.64
   H(+) + diphosphate(3-) + UDP-alpha-D-glucuronate(3-) <=> H(+) + 1-phosphonato-alpha-D-glucuronate(3-) + UTP (3-)  (intracellular)
   Genes: SORBI_10g028950
   KEGG R01381

5. ATP:D-glucuronate 1-phosphotransferase, EC 2.7.1.43
   H(+) + 1-phosphonato-alpha-D-glucuronate(3-) + ADP <=> D-glucopyranuronate + ATP  (intracellular)
   Genes: SORBI_08g000220
   KEGG R01476

6. UDP-glucose:NAD+ 6-oxidoreductase, EC 1.1.1.22
   H2O + UDP-D-glucose(2-) + 2 NAD(+) <=> 3 H(+) + 2 NADH(2-) + UDP-alpha-D-glucuronate(3-)  (intracellular)
   Genes: SORBI_01g014970 or SORBI_01g043150 or SORBI_02g000970
   KEGG R00286

7. Pectin pectylhydrolase, EC 3.1.1.11
   H2O + a pectin <=> methanol + Pectate  (intracellular)
   Genes: SORBI_01g022290 or SORBI_03g009790 or SORBI_03g012820 or SORBI_03g012830 or SORBI_03g028930 or SORBI_03g034250 or SORBI_03g036790 or SORBI_07g022090 or SORBI_08g018360 or SORBI_09g026060
   KEGG R02362, R06250

8. (1->4)-alpha-D-galacturonan reducing-end-disaccharide-lyase, EC 4.2.2.2, 4.2.2.9
   4-(4-deoxy-alpha-D-gluc-4-enuronosyl)-D-galacturonate + Pectate <=> Pectate  (intracellular)
   Genes: SORBI_01g020180 or SORBI_03g036930 or SORBI_03g039150 or SORBI_04g007450 or SORBI_06g001410 or SORBI_08g004905 or SORBI_10g003090 or SORBI_10g022830
   KEGG R02361

9. 2,5-dioxopentanoate:NADP+ 5-oxidoreductase, EC 1.2.1.-, 1.2.1.26, 1.2.1.3
   H2O + NADP(+) + 2,5-dioxopentanoate <=> 2 H(+) + 2-oxoglutarate + NADPH  (intracellular)
   Genes: SORBI_04g033420 or SORBI_05g005470 or SORBI_08g004840
   KEGG R00264

Subsystem: Pentose and glucuronate interconversions